Organism: Pseudobacter ginsenosidimutans. Proteins placed by automatic annotation (unreviewed entries).

Sub-pathway: N(2)-acetyl-L-ornithine from L-glutamate
Step 2 of 4: acetylglutamate kinase (EC 2.7.2.8). Genes: argB (EV199_3193, A0A4V2F0T9)
  N-acetyl-L-glutamate + ATP = N-acetyl-L-glutamyl 5-phosphate + ADP [RHEA:14629]
Step 3 of 4: N-acetyl-gamma-glutamyl-phosphate reductase (EC 1.2.1.38). Genes: argC (EV199_3190, A0A4Q7MS52)
  N-acetyl-L-glutamate 5-semialdehyde + phosphate + NADP(+) = N-acetyl-L-glutamyl 5-phosphate + NADPH + H(+) [RHEA:21588]

Sub-pathway: carbamoyl phosphate from bicarbonate
Step 1 of 1: carbamoyl-phosphate synthase (glutamine-hydrolyzing) (EC 6.3.5.5). Genes: carA (EV199_5368, A0A4Q7MFR9)
  hydrogencarbonate + L-glutamine + 2 ATP + H2O = carbamoyl phosphate + L-glutamate + 2 ADP + phosphate + 2 H(+) [RHEA:18633]
  L-glutamine + H2O = L-glutamate + NH4(+) [RHEA:15889]

Sub-pathway: L-arginine from L-ornithine and carbamoyl phosphate
Step 3 of 3: argininosuccinate lyase (EC 4.3.2.1). Genes: argH (EV199_3195, A0A4Q7MVZ5)
  2-(N(omega)-L-arginino)succinate = fumarate + L-arginine [RHEA:24020]

Not placed at a step:
Member: N-succinylornithine carbamoyltransferase (EC 2.1.3.11). Genes: argF' (EV199_3192, A0A4Q7MW74)
  N(2)-succinyl-L-ornithine + carbamoyl phosphate = N(2)-succinyl-L-citrulline + phosphate + H(+) [RHEA:25884]
Other members. Genes: EV199_3189 (A0A4Q7MRR0)

Pathway: L-arginine biosynthesis (amino-acid biosynthesis) in Pseudobacter ginsenosidimutans.
